# Solute transport > primary active transport > V-type ATPase complex > peripheral V1 subcomplex > subunit G

Organism: Cardamine hirsuta
Source: MapMan bin assignment (PLAZA 5.0)

Genes assigned to this bin (3):
- CARHR075580
- CARHR231100
- CARHR233460

Identifier: 24.1.1.2.7
Parent bin: Solute transport > primary active transport > V-type ATPase complex > peripheral V1 subcomplex
